Organism: Actinobacillus delphinicola. Proteins placed by automatic annotation (unreviewed entries).

Member: 2-methoxy-6-polyprenyl-1,4-benzoquinol methylase (EC 2.1.1.201); demethylmenaquinone methyltransferase (EC 2.1.1.163). Genes: ubiE (NCTC12871_00307, A0A448TSC2)
  a 2-methoxy-6-(all-trans-polyprenyl)benzene-1,4-diol + S-adenosyl-L-methionine = a 5-methoxy-2-methyl-3-(all-trans-polyprenyl)benzene-1,4-diol + S-adenosyl-L-homocysteine + H(+) [RHEA:28286]
  a 2-demethylmenaquinol + S-adenosyl-L-methionine = a menaquinol + S-adenosyl-L-homocysteine + H(+) [RHEA:42640]
Other members. Genes: ubiB (NCTC12871_00306, A0A448TSX4)

Pathway: ubiquinone biosynthesis (cofactor biosynthesis) in Actinobacillus delphinicola.
